Pantothenate and CoA biosynthesis in Botryotinia fuckeliana (strain B05.10)
Subsystem of Path2Models BMID000000141780, a genome-scale metabolic model of Botryotinia fuckeliana (strain B05.10). It holds 17 reactions and 22 genes.
The model assigns no subsystems; reactions are grouped by the KEGG pathway of their KEGG reaction, so a group may be only a fragment of its pathway. Arrows are two-way because the pipeline did not curate directions.

reaction | equation | compartment | EC | gene rule | PMID
pyruvate:pyruvate acetaldehydetransferase (decarboxylating) | H(+) + 2 pyruvate ⇌ CO(2) + 2-acetyllactate | intracellular | 2.2.1.6, 4.1.3.18 | Bcilv6 [BC1G_04555] or BCIN_11g03040 [BC1G_04829] | -
2,3-Dihydroxy-3-methylbutanoate:NADP+ oxidoreductase (isomerizing) | H(+) + 2-acetyllactate + NADPH ⇌ NADP(+) + 2,3-dihydroxy-3-methylbutanoate | intracellular | 1.1.1.86 | Bcilv5 [BC1G_04443] | -
2,3-Dihydroxy-3-methylbutanoate hydro-lyase | 2,3-dihydroxy-3-methylbutanoate ⇌ H2O + 3-methyl-2-oxobutanoate | intracellular | 4.2.1.9 | BCIN_16g02700 [BC1G_09168] or Bcilv3 [BC1G_09186] | -
L-Valine:2-oxoglutarate aminotransferase | 3-methyl-2-oxobutanoate + L-glutamate ⇌ L-valine zwitterion + 2-oxoglutarate | intracellular | 2.6.1.42, 2.6.1.6 | BCIN_01g08330 [BC1G_00081] or BCIN_01g09170 [BC1G_08279] or BCIN_04g01520 [BC1G_10603] or BCIN_11g00970 [BC1G_14727] | -
5,10-Methylenetetrahydrofolate:3-methyl-2-oxobutanoate hydroxymethyltransferase | (6R)-5,10-methylenetetrahydrofolate + H2O + 3-methyl-2-oxobutanoate ⇌ (6S)-5,6,7,8-tetrahydrofolate + 2-dehydropantoate | intracellular | 2.1.2.11 | Bcecm31 [BC1G_14654] | -
(R)-Pantoate:NADP+ 2-oxidoreductase | H(+) + NADPH + 2-dehydropantoate ⇌ NADP(+) + (R)-pantoate | intracellular | 1.1.1.169 | BCIN_10g01170 [BC1G_05117] or BCIN_01g01860 [BC1G_15619] | -
(R)-Pantoate:beta-alanine ligase (AMP-forming) | H(+) + diphosphate(3-) + AMP + (R)-pantothenate ⇌ beta-alanine zwitterion + ATP + (R)-pantoate | intracellular | 6.3.2.1 | Bcpan6 [BC1G_03203] | -
L-aspartate 1-carboxy-lyase (beta-alanine-forming) | H(+) + L-aspartate(1-) ⇌ CO(2) + beta-alanine zwitterion | intracellular | 4.1.1.11, 4.1.1.15 | BCIN_03g01040 [BC1G_02094] or BC1G_06927 or Bcgad1 [BC1G_09861] | -
Pantothenate amidohydrolase | H2O + (R)-pantothenate ⇌ beta-alanine zwitterion + (R)-pantoate | intracellular | 3.5.1.22 | Bcpan6 [BC1G_03203] | -
N-[(R)-4'-Phosphopantothenoyl]-L-cysteine carboxy-lyase | H(+) + N-[(R)-4-phosphonatopantothenoyl]-L-cysteinate ⇌ CO(2) + D-pantetheine 4'-phosphate | intracellular | 4.1.1.36 | BC1G_10601 or BCIN_04g01540 [BC1G_16316] | -
ATP:pantothenate 4'-phosphotransferase | H(+) + D-pantetheine 4'-phosphate + ADP ⇌ pantetheine + ATP | intracellular | 2.7.1.33, 2.7.1.34 | Bccab1 [BC1G_01210] | -
ATP:dephospho-CoA 3'-phosphotransferase | H(+) + CoA + ADP ⇌ ATP + 3'-dephospho-CoA(2-) | intracellular | 2.7.1.24 | Bccab5 [BC1G_09191] | -
CoA:apo-[acyl-carrier-protein] pantetheinephosphotransferase | CoA + apo-[acyl-carrier protein] ⇌ adenosine 3',5'-bisphosphate + holo-[acyl-carrier protein] | intracellular | 2.7.8.-, 2.7.8.7 | BCIN_06g04100 [BC1G_14437] | -
ATP:pantothenate 4'-phosphotransferase | H(+) + N-[(R)-4-phosphonatopantothenoyl]-L-cysteinate + ADP ⇌ ATP + N-[(R)-pantothenoyl]-L-cysteinate | intracellular | 2.7.1.33 | Bccab1 [BC1G_01210] | -
(R)-4'-Phosphopantothenate:L-cysteine ligase | H(+) + diphosphate(3-) + AMP + N-[(R)-4-phosphonatopantothenoyl]-L-cysteinate ⇌ ATP + (R)-4'-phosphopantothenate + L-cysteine zwitterion | intracellular | 6.3.2.5 | Bccab2 [BC1G_02344] | -
(R)-4'-Phosphopantothenate:L-cysteine ligase | (R)-4'-phosphopantothenate + L-cysteine zwitterion + CTP(3-) ⇌ H(+) + diphosphate(3-) + CMP + N-[(R)-4-phosphonatopantothenoyl]-L-cysteinate | intracellular | 6.3.2.5 | Bccab2 [BC1G_02344] | -
ATP:pantothenate 4'-phosphotransferase | H(+) + (R)-4'-phosphopantothenate + ADP ⇌ ATP + (R)-pantothenate | intracellular | 2.7.1.33 | Bccab1 [BC1G_01210] | -

Genes: BCIN_01g08330, BCIN_01g09170, BCIN_04g01520, BCIN_11g00970, BCIN_16g02700, Bcilv3, Bcilv6, BCIN_11g03040, Bcpan6, BCIN_03g01040, BC1G_06927, Bcgad1, Bccab5, Bccab1, BC1G_10601, BCIN_04g01540, Bccab2, BCIN_10g01170, BCIN_01g01860, Bcecm31, Bcilv5, BCIN_06g04100